7,8-dihydroneopterin triphosphate biosynthesis in Halomonas fontilapidosi

Class: Cofactor biosynthesis. Proteins placed by automatic annotation (unreviewed entries).

Sub-pathway: 7,8-dihydroneopterin triphosphate from GTP
Step 1 of 1: GTP cyclohydrolase I (EC 3.5.4.16). Genes: folE (FHR95_000523, A0A7W5DHF0)
  GTP + H2O = 7,8-dihydroneopterin 3'-triphosphate + formate + H(+) [RHEA:17473]
